A KEGG organism pathway
Organism: Cupriavidus campinensis (Prokaryotes > Bacteria > Betaproteobacteria > Cupriavidus)
Genes are placed on KEGG's reference pathway by orthology. The organism may not use every step.

## Reactions
* UDP-glucose => UDP-glucuronate. UDP-glucose + H2O + 2 NAD+ <=> UDP-glucuronate + 2 NADH + 2 H+ (R00286, EC 1.1.1.22). Catalysed by UDPglucose 6-dehydrogenase: M5D45_03610.
* L-Gulonate <=> L-Gulono-1,4-lactone. L-Gulono-1,4-lactone + H2O <=> L-Gulonate (R02933, EC 3.1.1.17). Catalysed by gluconolactonase: M5D45_22930.
* L-Galactose => L-Galactono-1,4-lactone. L-Galactose + NAD+ <=> L-Galactono-1,4-lactone + NADH + H+ (R07675, EC 1.1.1.122). Catalysed by D-threo-aldose 1-dehydrogenase: M5D45_26350.
* D-Glucuronolactone <=> D-Glucarate. D-Glucuronolactone + NAD+ + 2 H2O <=> D-Glucarate + NADH + H+ (R02957, EC 1.2.1.3). Catalysed by aldehyde dehydrogenase (NAD+): M5D45_03370, M5D45_08400, M5D45_19970, M5D45_21355, M5D45_23300, M5D45_25280, M5D45_28010.
* D-Glucarate <=> 5-Dehydro-4-deoxy-D-glucarate. D-Glucarate <=> 5-Dehydro-4-deoxy-D-glucarate + H2O (R02752, EC 4.2.1.40). Catalysed by glucarate dehydratase: gudD (M5D45_03980).
* 5-Dehydro-4-deoxy-D-glucarate <=> 2,5-Dioxopentanoate. 5-Dehydro-4-deoxy-D-glucarate <=> 2,5-Dioxopentanoate + H2O + CO2 (R02279, EC 4.2.1.41). Catalysed by 5-dehydro-4-deoxyglucarate dehydratase: kdgD (M5D45_24250).
* 2,5-Dioxopentanoate <=> 2-Oxoglutarate. 2,5-Dioxopentanoate + NADP+ + H2O <=> 2-Oxoglutarate + NADPH + H+ (R00264, EC 1.2.1.26, 1.2.1.3). Catalysed by aldehyde dehydrogenase (NAD+): M5D45_03370, M5D45_08400, M5D45_19970, M5D45_21355, M5D45_23300, M5D45_25280, M5D45_28010; 2,5-dioxopentanoate dehydrogenase: M5D45_03970.
* 5-Dehydro-4-deoxy-D-glucarate <=> 2-Hydroxy-3-oxopropanoate + Pyruvate. 5-Dehydro-4-deoxy-D-glucarate <=> Pyruvate + 2-Hydroxy-3-oxopropanoate (R02754, EC 4.1.2.20). Catalysed by 2-dehydro-3-deoxyglucarate aldolase: garL (M5D45_08145).
* 2-Hydroxy-3-oxopropanoate + Pyruvate <=> 2-Dehydro-3-deoxy-D-glucarate (R03277, EC 4.1.2.20). Catalysed by 2-dehydro-3-deoxyglucarate aldolase: garL.
* D-Glucarate <=> 2-Dehydro-3-deoxy-D-glucarate. D-Glucarate <=> 2-Dehydro-3-deoxy-D-glucarate + H2O (R08056, EC 4.2.1.40). Catalysed by glucarate dehydratase: gudD.
* D-Galacturonate => D-Galactaro-1,5-lactone. D-Galacturonate + NAD+ <=> D-Galactaro-1,5-lactone + NADH + H+ (R10841, EC 1.1.1.203). Catalysed by uronate dehydrogenase: M5D45_04300.
* D-Galactarate <=> 5-Dehydro-4-deoxy-D-glucarate. D-Galactarate <=> 5-Dehydro-4-deoxy-D-glucarate + H2O (R05608, EC 4.2.1.42). Catalysed by galactarate dehydratase: garD (M5D45_24240); L-talarate/galactarate dehydratase: M5D45_07670.

This pathway is Ascorbate and aldarate metabolism - Cupriavidus campinensis.
KEGG pathway ccam00053
Class: Metabolism > Carbohydrate metabolism
